A KEGG organism pathway
Organism: Salinibacterium sp. dk2585 (Prokaryotes > Bacteria > Actinomycetota > Salinibacterium)
Projected from a reference pathway through KEGG orthologs, so not all of it need apply to this organism.

## Reaction sequence 1
1) 3-Phospho-D-glycerate => 3-Phosphonooxypyruvate. 3-Phospho-D-glycerate + NAD+ <=> 3-Phosphonooxypyruvate + NADH + H+ (R01513, EC 1.1.1.95). Catalysed by D-3-phosphoglycerate dehydrogenase / 2-oxoglutarate reductase: FVA74_04450.
2) 3-Phosphonooxypyruvate => O-Phospho-L-serine. O-Phospho-L-serine + 2-Oxoglutarate <=> 3-Phosphonooxypyruvate + L-Glutamate (R04173, EC 2.6.1.52). Catalysed by phosphoserine aminotransferase: FVA74_11800.
3) O-Phospho-L-serine => L-Serine. O-Phospho-L-serine + H2O <=> L-Serine + Orthophosphate (R00582, EC 3.1.3.3). Catalysed by phosphoserine phosphatase: serB (FVA74_06190).

## Reaction sequence 2 (genes listed for only part of it)
1) D-Ribulose 5-phosphate + Formaldehyde => D-arabino-Hex-3-ulose 6-phosphate. Reaction R05338. No gene is listed for this step.
2) D-arabino-Hex-3-ulose 6-phosphate => D-Fructose 6-phosphate. Reaction R05339. No gene is listed for this step.
3) D-Fructose 6-phosphate => D-Fructose 1,6-bisphosphate. ATP + D-Fructose 6-phosphate <=> ADP + D-Fructose 1,6-bisphosphate (R00756, EC 2.7.1.11). Catalysed by ATP-dependent phosphofructokinase / diphosphate-dependent phosphofructokinase: FVA74_13245.
4) D-Fructose 1,6-bisphosphate <=> D-Glyceraldehyde 3-phosphate. D-Fructose 1,6-bisphosphate <=> Glycerone phosphate + D-Glyceraldehyde 3-phosphate (R01068, EC 4.1.2.13). Catalysed by fructose-bisphosphate aldolase, class II: fbaA (FVA74_10315).

## Further reactions
Glycine => L-Serine. 5,10-Methylenetetrahydrofolate + Glycine + H2O <=> Tetrahydrofolate + L-Serine (R00945, EC 2.1.2.1). Catalysed by glycine hydroxymethyltransferase: FVA74_12220.
2-Phospho-D-glycerate <=> Phosphoenolpyruvate. 2-Phospho-D-glycerate <=> Phosphoenolpyruvate + H2O (R00658, EC 4.2.1.11). Catalysed by enolase 1/2/3: FVA74_10495.
Acetate <=> Acetyl phosphate. ATP + Acetate <=> ADP + Acetyl phosphate (R00315, EC 2.7.2.1). Catalysed by acetate kinase: FVA74_03370.
Acetyl phosphate <=> Acetyl-CoA. Acetyl-CoA + Orthophosphate <=> CoA + Acetyl phosphate (R00230, EC 2.3.1.8). Catalysed by phosphate acetyltransferase: FVA74_03365.
Acetate <=> Acetyl-CoA. ATP + Acetate + CoA <=> AMP + Diphosphate + Acetyl-CoA (R00235, EC 6.2.1.1). Catalysed by acetyl-CoA synthetase: acs (FVA74_00980), acs (FVA74_03445).
Coenzyme F420-0 => Coenzyme F420-1. Coenzyme F420-0 + GTP + L-Glutamate <=> Coenzyme F420-1 + GDP + Orthophosphate (R09399, EC 6.3.2.31). Catalysed by coenzyme F420-0:L-glutamate ligase / coenzyme F420-1:gamma-L-glutamate ligase: FVA74_01100.
Coenzyme F420-1 => Coenzyme F420. Coenzyme F420-1 + GTP + L-Glutamate <=> Coenzyme F420 + GDP + Orthophosphate (R09400, EC 6.3.2.34). Catalysed by coenzyme F420-0:L-glutamate ligase / coenzyme F420-1:gamma-L-glutamate ligase: FVA74_01100.
(2R)-O-Phospho-3-sulfolactate => (2R)-3-Sulfolactate. (2R)-O-Phospho-3-sulfolactate + H2O <=> (2R)-3-Sulfolactate + Orthophosphate (R05789, EC 3.1.3.71). Catalysed by 2-phosphosulfolactate phosphatase: FVA74_02630.
D-Fructose 1,6-bisphosphate => D-Fructose 6-phosphate. D-Fructose 1,6-bisphosphate + H2O <=> D-Fructose 6-phosphate + Orthophosphate (R00762, EC 3.1.3.11). Catalysed by fructose-1,6-bisphosphatase II: glpX (FVA74_10310).
L-Serine => 5,10-Methylenetetrahydromethanopterin. L-Serine + 5,6,7,8-Tetrahydromethanopterin <=> 5,10-Methylenetetrahydromethanopterin + Glycine + H2O (R09099, EC 2.1.2.1). Catalysed by glycine hydroxymethyltransferase: FVA74_12220.
2-Phospho-D-glycerate <=> 3-Phospho-D-glycerate (R01518, EC 5.4.2.11). Catalysed by 2,3-bisphosphoglycerate-dependent phosphoglycerate mutase: FVA74_11980.
Coenzyme F420 => Reduced coenzyme F420. Coenzyme F420 + Hydrogen <=> Reduced coenzyme F420 (R03025, EC 1.12.98.1). Catalysed by coenzyme F420 hydrogenase subunit beta: FVA74_02080.
Formaldehyde => Formate. Formaldehyde + NAD+ + H2O <=> Formate + NADH + H+ (R00604, EC 1.2.1.46). Catalysed by glutathione-independent formaldehyde dehydrogenase: FVA74_06010.

The pathway described above: Methane metabolism - Salinibacterium sp. dk2585
KEGG pathway sald00680
Class: Metabolism > Energy metabolism

Methane is metabolized principally by methanotrophs and methanogens in the global carbon cycle. Methanotrophs consume methane as the only source of carbon, while methanogens produce methane as a metabolic byproduct. Methylotrophs, which are microorganisms that can obtain energy for growth by oxidizing one-carbon compounds, such as methanol and methane, are situated between methanotrophs and methanogens. Methanogens can obtain energy for growth by converting a limited number of substrates to methane under anaerobic conditions. Three types of methanogenic pathways are known: CO2 to methane, methanol to methane, and acetate to methane. Methanogens use 2-mercaptoethanesulfonate (CoM; coenzyme M) as the terminal methyl carrier in methanogenesis and have four enzymes for CoM biosynthesis. Coenzyme B-Coenzyme M heterodisulfide reductase (Hdr), requiring for the final reaction steps of methanogenic pathway, is divided into two types: cytoplasmic HdrABC in most methanogens and membrane-bound HdrED in Methanosarcina species. In methanotrophs and methyltrophs methane is oxidized to form formaldehyde, which is at the diverging point for further oxidation to CO2 for energy source and assimilation for biosynthesis. There are three pathways that convert formaldehyde to C2 or C3 compounds: serine pathway, ribulose monophosphate pathway, and xylulose monophosphate pathway. The first two pathways are found in prokaryotes and the third is found in yeast. As a special case of methylotrophs, various amines can be used as carbon sources in trimethylamine metabolism.

## Modules complete in this genome
Serine biosynthesis, glycerate-3P => serine (M00020)
